A KEGG organism pathway
Organism: Anoxybacteroides amylolyticum (Prokaryotes > Bacteria > Bacilli > Anoxybacteroides)
Derived from the reference map by orthology, which does not show that the pathway is active here.

Reaction sequence 1:
1. Cob(II)yrinate a,c diamide => Adenosyl cobyrinate a,c diamide. 2 ATP + 2 Cob(II)yrinate a,c diamide + [Reduced NADPH---hemoprotein reductase] <=> 2 Triphosphate + 2 Adenosyl cobyrinate a,c diamide + [Oxidized NADPH---hemoprotein reductase] (R12184, EC 2.5.1.17). Catalysed by cob(I)alamin adenosyltransferase: yvqK (GFC30_2459); cob(I)alamin adenosyltransferase: cobO (GFC30_2106).
2. Adenosyl cobyrinate a,c diamide => Adenosyl cobyrinate hexaamide. Adenosyl cobyrinate a,c diamide + 4 L-Glutamine + 4 ATP + 4 H2O <=> Adenosyl cobyrinate hexaamide + 4 L-Glutamate + 4 Orthophosphate + 4 ADP (R05225, EC 6.3.5.10). Catalysed by adenosylcobyric acid synthase: cobQ (GFC30_2109).
3. Adenosyl cobyrinate hexaamide => Adenosyl cobinamide. ATP + Adenosyl cobyrinate hexaamide + (R)-1-Aminopropan-2-ol <=> ADP + Orthophosphate + Adenosyl cobinamide (R07302, EC 6.3.1.10). Catalysed by adenosylcobinamide-phosphate synthase: cobD (GFC30_2465).
4. Adenosyl cobinamide => Adenosyl cobinamide phosphate. Adenosyl cobinamide + ATP <=> Adenosyl cobinamide phosphate + ADP (R05221, EC 2.7.1.156). Catalysed by adenosylcobinamide kinase / adenosylcobinamide-phosphate guanylyltransferase: GFC30_2460, GFC30_2463. Alternatively: Adenosyl cobinamide + GTP <=> Adenosyl cobinamide phosphate + GDP (R06558, EC 2.7.1.156). Catalysed by adenosylcobinamide kinase / adenosylcobinamide-phosphate guanylyltransferase: GFC30_2460, GFC30_2463.
Alternative to steps 3-4: Adenosyl cobyrinate hexaamide => Adenosyl cobinamide phosphate. Adenosyl cobyrinate hexaamide + D-1-Aminopropan-2-ol O-phosphate + ATP <=> Adenosyl cobinamide phosphate + ADP + Orthophosphate (R06529, EC 6.3.1.10). Catalysed by adenosylcobinamide-phosphate synthase: cobD.
5. Adenosyl cobinamide phosphate => Adenosine-GDP-cobinamide. Adenosyl cobinamide phosphate + GTP <=> Adenosine-GDP-cobinamide + Diphosphate (R05222, EC 2.7.7.62). Catalysed by adenosylcobinamide kinase / adenosylcobinamide-phosphate guanylyltransferase: GFC30_2460, GFC30_2463.
6. New starting compound: Dimethylbenzimidazole => N1-(5-Phospho-alpha-D-ribosyl)-5,6-dimethylbenzimidazole. Nicotinate D-ribonucleotide + Dimethylbenzimidazole <=> Nicotinate + N1-(5-Phospho-alpha-D-ribosyl)-5,6-dimethylbenzimidazole + H+ (R04148, EC 2.4.2.21). Catalysed by nicotinate-nucleotide--dimethylbenzimidazole phosphoribosyltransferase: cobT (GFC30_2108).
7. N1-(5-Phospho-alpha-D-ribosyl)-5,6-dimethylbenzimidazole => alpha-Ribazole. N1-(5-Phospho-alpha-D-ribosyl)-5,6-dimethylbenzimidazole + H2O <=> alpha-Ribazole + Orthophosphate (R04594, EC 3.1.3.73). Catalysed by alpha-ribazole phosphatase: GFC30_2461.
8. Adenosine-GDP-cobinamide + alpha-Ribazole => Cobamide coenzyme. Cobamide coenzyme + GMP <=> Adenosine-GDP-cobinamide + alpha-Ribazole (R05223, EC 2.7.8.26). Catalysed by adenosylcobinamide-GDP ribazoletransferase: cobS (GFC30_2462).

Reaction sequence 2:
1. L-Glutamyl-tRNA(Glu) => (S)-4-Amino-5-oxopentanoate. L-Glutamyl-tRNA(Glu) + NADPH + H+ <=> (S)-4-Amino-5-oxopentanoate + tRNA(Glu) + NADP+ (R04109, EC 1.2.1.70). Catalysed by glutamyl-tRNA reductase: hemA (GFC30_2905).
2. (S)-4-Amino-5-oxopentanoate => 5-Aminolevulinate. 5-Aminolevulinate <=> (S)-4-Amino-5-oxopentanoate (R02272, EC 5.4.3.8). Catalysed by glutamate-1-semialdehyde 2,1-aminomutase: hemL (GFC30_2900), hemL (GFC30_895).
3. 5-Aminolevulinate => Porphobilinogen. 2 5-Aminolevulinate <=> Porphobilinogen + 2 H2O (R00036, EC 4.2.1.24). Catalysed by porphobilinogen synthase: GFC30_2901.
4. Porphobilinogen => Hydroxymethylbilane. 4 Porphobilinogen + H2O <=> Hydroxymethylbilane + 4 Ammonia (R00084, EC 2.5.1.61). Catalysed by hydroxymethylbilane synthase: hemC (GFC30_2903).
5. Hydroxymethylbilane => Uroporphyrinogen III. Hydroxymethylbilane <=> Uroporphyrinogen III + H2O (R03165, EC 4.2.1.75). Catalysed by uroporphyrinogen-III synthase: GFC30_2132, GFC30_2902.
6. Uroporphyrinogen III => Coproporphyrinogen III. Uroporphyrinogen III <=> Coproporphyrinogen III + 4 CO2 (R03197, EC 4.1.1.37). Catalysed by uroporphyrinogen decarboxylase: hemE (GFC30_1036).
7. Coproporphyrinogen III => Coproporphyrin III. Coproporphyrinogen III + 3 Oxygen <=> Coproporphyrin III + 3 Hydrogen peroxide (R04178, EC 1.3.3.15). Catalysed by protoporphyrinogen/coproporphyrinogen III oxidase: hemG (GFC30_1038).
8. Coproporphyrin III => Fe-coproporphyrin III. Fe-coproporphyrin III + 2 H+ <=> Coproporphyrin III + Fe2+ (R11329, EC 4.99.1.9). Catalysed by protoporphyrin/coproporphyrin ferrochelatase: hemH (GFC30_1037).
9. Fe-coproporphyrin III => Heme. Fe-coproporphyrin III + 2 Hydrogen peroxide <=> Heme + 2 CO2 + 4 H2O (R11522, EC 1.3.98.5). Catalysed by hydrogen peroxide-dependent heme synthase: GFC30_304.

Reaction sequence 3:
1. L-Glutamyl-tRNA(Glu) => (S)-4-Amino-5-oxopentanoate. Reaction R04109 (hemA), as in step 1 of reaction sequence 2.
2. (S)-4-Amino-5-oxopentanoate => 5-Aminolevulinate. Reaction R02272 (hemL), as in step 2 of reaction sequence 2.
3. 5-Aminolevulinate => Porphobilinogen. Reaction R00036 (GFC30_2901), as in step 3 of reaction sequence 2.
4. Porphobilinogen => Hydroxymethylbilane. Reaction R00084 (hemC), as in step 4 of reaction sequence 2.
5. Hydroxymethylbilane => Uroporphyrinogen III. Reaction R03165 (GFC30_2132, GFC30_2902), as in step 5 of reaction sequence 2.
6. Uroporphyrinogen III => Precorrin 2. 2 S-Adenosyl-L-methionine + Uroporphyrinogen III <=> 2 S-Adenosyl-L-homocysteine + Precorrin 2 (R03194, EC 2.1.1.107). Catalysed by uroporphyrin-III C-methyltransferase: cobA (GFC30_2107), cobA (GFC30_828).
7. Precorrin 2 => Sirohydrochlorin. Precorrin 2 + NAD+ <=> Sirohydrochlorin + NADH + H+ (R03947, EC 1.3.1.76). Catalysed by precorrin-2 dehydrogenase: GFC30_822.
8. Sirohydrochlorin => Siroheme. Siroheme + 2 H+ <=> Fe2+ + Sirohydrochlorin (R02864, EC 4.99.1.4). Catalysed by sirohydrochlorin ferrochelatase: GFC30_827.

Reaction sequence 4:
1. Uroporphyrinogen III => Precorrin 2. Reaction R03194 (cobA), as in step 6 of reaction sequence 3.
2. Precorrin 2 => Sirohydrochlorin. Reaction R03947 (GFC30_822), as in step 7 of reaction sequence 3.
3. Sirohydrochlorin => Cobalt-sirohydrochlorin. Sirohydrochlorin + Cobalt ion <=> Cobalt-sirohydrochlorin + 2 H+ (R05807, EC 4.99.1.3). Catalysed by sirohydrochlorin cobaltochelatase: cbiX (GFC30_2118).
4. Cobalt-sirohydrochlorin => Cobalt-factor III. Cobalt-sirohydrochlorin + S-Adenosyl-L-methionine <=> Cobalt-factor III + S-Adenosyl-L-homocysteine (R05808, EC 2.1.1.151). Catalysed by precorrin-2/cobalt-factor-2 C20-methyltransferase: cobI (GFC30_2113).
5. Cobalt-factor III => Cobalt-precorrin 4. S-Adenosyl-L-methionine + Cobalt-factor III + Reduced acceptor <=> S-Adenosyl-L-homocysteine + Cobalt-precorrin 4 + Acceptor (R11580, EC 2.1.1.272). Catalysed by cobalt-factor III methyltransferase: cobJ (GFC30_2119).
6. Cobalt-precorrin 4 => Cobalt-precorrin 5A. Cobalt-precorrin 4 + S-Adenosyl-L-methionine <=> Cobalt-precorrin 5A + S-Adenosyl-L-homocysteine (R05810, EC 2.1.1.271). Catalysed by precorrin-4/cobalt-precorrin-4 C11-methyltransferase: cobM (GFC30_2112).
7. Cobalt-precorrin 5A => Cobalt-precorrin 5B. Cobalt-precorrin 5A + H2O <=> Cobalt-precorrin 5B + Acetaldehyde (R07772, EC 3.7.1.12). Catalysed by cobalt-precorrin 5A hydrolase: GFC30_2111.
8. Cobalt-precorrin 5B => Cobalt-precorrin 6. Cobalt-precorrin 5B + S-Adenosyl-L-methionine <=> Cobalt-precorrin 6 + S-Adenosyl-L-homocysteine (R07773, EC 2.1.1.195). Catalysed by cobalt-precorrin-5B (C1)-methyltransferase: cbiD (GFC30_2115).
9. Cobalt-precorrin 6 => Cobalt-dihydro-precorrin 6. Cobalt-precorrin 6 + NADH + H+ <=> Cobalt-dihydro-precorrin 6 + NAD+ (R05812, EC 1.3.1.106). Catalysed by precorrin-6A/cobalt-precorrin-6A reductase: cobK (GFC30_2117).
10. Cobalt-dihydro-precorrin 6 => Cobalt-precorrin 7. Cobalt-dihydro-precorrin 6 + S-Adenosyl-L-methionine <=> Cobalt-precorrin 7 + S-Adenosyl-L-homocysteine + CO2 (R07774, EC 2.1.1.196). Catalysed by precorrin-6B C5,15-methyltransferase / cobalt-precorrin-6B C5,C15-methyltransferase: cbiT (GFC30_2114).
11. Cobalt-precorrin 7 => Cobalt-precorrin 8. Cobalt-precorrin 7 + S-Adenosyl-L-methionine <=> Cobalt-precorrin 8 + S-Adenosyl-L-homocysteine (R07775, EC 2.1.1.289). Catalysed by precorrin-6B C5,15-methyltransferase / cobalt-precorrin-6B C5,C15-methyltransferase: cbiT.
12. Cobalt-precorrin 8 <=> Cobyrinate (R05814, EC 5.4.99.60). Catalysed by precorrin-8X/cobalt-precorrin-8 methylmutase: GFC30_2116.
13. Cobyrinate => Cob(II)yrinate a,c diamide. Cobyrinate + 2 L-Glutamine + 2 ATP + 2 H2O <=> Cob(II)yrinate a,c diamide + 2 L-Glutamate + 2 ADP + 2 Orthophosphate (R05815, EC 6.3.5.11). Catalysed by cobyrinic acid a,c-diamide synthase: cobB (GFC30_2110).

Reaction sequence 5 (genes listed for only part of it):
1. L-Glutamate => L-Glutamyl-tRNA(Glu). Reaction R05578. No gene is listed for this step.
2. L-Glutamyl-tRNA(Glu) => (S)-4-Amino-5-oxopentanoate. Reaction R04109 (hemA), as in step 1 of reaction sequence 2.
3. (S)-4-Amino-5-oxopentanoate => 5-Aminolevulinate. Reaction R02272 (hemL), as in step 2 of reaction sequence 2.
4. 5-Aminolevulinate => Porphobilinogen. Reaction R00036 (GFC30_2901), as in step 3 of reaction sequence 2.
5. Porphobilinogen => Hydroxymethylbilane. Reaction R00084 (hemC), as in step 4 of reaction sequence 2.
6. Hydroxymethylbilane => Uroporphyrinogen III. Reaction R03165 (GFC30_2132, GFC30_2902), as in step 5 of reaction sequence 2.
7. Uroporphyrinogen III => Coproporphyrinogen III. Reaction R03197 (hemE), as in step 6 of reaction sequence 2.
8. Coproporphyrinogen III => Protoporphyrinogen IX. Coproporphyrinogen III + 2 S-Adenosyl-L-methionine <=> Protoporphyrinogen IX + 2 CO2 + 2 L-Methionine + 2 5'-Deoxyadenosine (R06895, EC 1.3.98.3). Catalysed by oxygen-independent coproporphyrinogen III oxidase: hemZ (GFC30_1017), GFC30_2703.
9. Protoporphyrinogen IX => Protoporphyrin. Protoporphyrinogen IX + 3 Oxygen <=> Protoporphyrin + 3 Hydrogen peroxide (R03222, EC 1.3.3.4). Catalysed by protoporphyrinogen/coproporphyrinogen III oxidase: hemG.
10. Protoporphyrin => Heme. Protoporphyrin + Fe2+ <=> Heme + 2 H+ (R00310, EC 4.98.1.1). Catalysed by protoporphyrin/coproporphyrin ferrochelatase: hemH.

Reaction sequence 6 (genes listed for only part of it):
1. Uroporphyrinogen III => Precorrin 2. Reaction R03194 (cobA), as in step 6 of reaction sequence 3.
2. Precorrin 2 => Precorrin 3A. S-Adenosyl-L-methionine + Precorrin 2 <=> S-Adenosyl-L-homocysteine + Precorrin 3A + H+ (R03948, EC 2.1.1.130). Catalysed by precorrin-2/cobalt-factor-2 C20-methyltransferase: cobI.
3. Precorrin 3A => Precorrin 3B. Reaction R05217. No gene is listed for this step.
4. Precorrin 3B => Precorrin 4. Reaction R05180. No gene is listed for this step.
5. Precorrin 4 => Precorrin 5. S-Adenosyl-L-methionine + Precorrin 4 <=> S-Adenosyl-L-homocysteine + Precorrin 5 (R05181, EC 2.1.1.133). Catalysed by precorrin-4/cobalt-precorrin-4 C11-methyltransferase: cobM.
6. Precorrin 5 => Precorrin 6X. Reaction R05219. No gene is listed for this step.
7. Precorrin 6X => Precorrin 6Y. Precorrin 6Y + NADP+ <=> Precorrin 6X + NADPH + H+ (R05150, EC 1.3.1.54). Catalysed by precorrin-6A/cobalt-precorrin-6A reductase: cobK.
8. Precorrin 6Y => Precorrin 8X. 2 S-Adenosyl-L-methionine + Precorrin 6Y <=> 2 S-Adenosyl-L-homocysteine + Precorrin 8X + CO2 (R05149, EC 2.1.1.132). Catalysed by precorrin-6B C5,15-methyltransferase / cobalt-precorrin-6B C5,C15-methyltransferase: cbiT.
9. Precorrin 8X <=> Hydrogenobyrinate (R05177, EC 5.4.99.61). Catalysed by precorrin-8X/cobalt-precorrin-8 methylmutase: GFC30_2116.
10. Hydrogenobyrinate => Hydrogenobyrinate a,c diamide. Hydrogenobyrinate + 2 L-Glutamine + 2 ATP + 2 H2O <=> Hydrogenobyrinate a,c diamide + 2 Orthophosphate + 2 L-Glutamate + 2 ADP (R05224, EC 6.3.5.9). Catalysed by cobyrinic acid a,c-diamide synthase: cobB.
11. Hydrogenobyrinate a,c diamide => Cob(II)yrinate a,c diamide. Reaction R05227. No gene is listed for this step.

Further reactions:
Fe-coproporphyrin III => Heme. Fe-coproporphyrin III + 2 S-Adenosyl-L-methionine <=> Heme + 2 CO2 + 2 5'-Deoxyadenosine + 2 L-Methionine (R12002, EC 1.3.98.6). Catalysed by AdoMet-dependent heme synthase: GFC30_1118.
Cob(I)yrinate a,c diamide => Adenosyl cobyrinate a,c diamide. Cob(I)yrinate a,c diamide + ATP <=> Adenosyl cobyrinate a,c diamide + Triphosphate (R05220, EC 2.5.1.17). Catalysed by cob(I)alamin adenosyltransferase: yvqK; cob(I)alamin adenosyltransferase: cobO.
Uroporphyrinogen I => Coproporphyrinogen I. Uroporphyrinogen I <=> Coproporphyrinogen I + 4 CO2 (R04972, EC 4.1.1.37). Catalysed by uroporphyrinogen decarboxylase: hemE.
Heme => Heme O. Heme + H2O + trans,trans-Farnesyl diphosphate <=> Heme O + Diphosphate (R07411, EC 2.5.1.141). Catalysed by heme o synthase: cyoE (GFC30_1381).
Heme O => Heme A. Heme O + H2O + 2 Acceptor <=> Heme A + 2 Reduced acceptor (R07412, EC 1.17.99.9). Catalysed by heme a synthase: ctaA (GFC30_1380).
Cob(I)alamin => Cobamide coenzyme. ATP + Cob(I)alamin <=> Triphosphate + Cobamide coenzyme (R01492, EC 2.5.1.17). Catalysed by cob(I)alamin adenosyltransferase: yvqK; cob(I)alamin adenosyltransferase: cobO.
L-Threonine O-3-phosphate => D-1-Aminopropan-2-ol O-phosphate. L-Threonine O-3-phosphate <=> D-1-Aminopropan-2-ol O-phosphate + CO2 (R06530, EC 4.1.1.81). Catalysed by threonine-phosphate decarboxylase: GFC30_2464.
Cobinamide => Adenosyl cobinamide. ATP + Cobinamide <=> Triphosphate + Adenosyl cobinamide (R07268, EC 2.5.1.17). Catalysed by cob(I)alamin adenosyltransferase: yvqK; cob(I)alamin adenosyltransferase: cobO.

Compounds on the reference map, across all species:
L-Glutamate; Heme; Glycine; L-Threonine; Cobamide coenzyme; 5-Aminolevulinate; Bilirubin; Biliverdin; Cytochrome c; Cob(II)alamin; Siroheme; Cob(I)alamin; Porphobilinogen; Aquacob(III)alamin; Hydroxymethylbilane; Uroporphyrinogen III; Protoporphyrinogen IX; Hemoglobin; Chlorophyllide; Protoporphyrin; Precorrin 2; Uroporphyrin III; 4,5-Dioxopentanoate; Cyanocobalamin; Protochlorophyllide; L-Glutamyl-tRNA(Glu); Transferrin[Fe(II)]2; Dimethylbenzimidazole; Transferrin[Fe(III)]2; (R)-1-Aminopropan-2-ol; Coproporphyrinogen III; Aminoimidazole ribotide; Magnesium protoporphyrin; (S)-4-Amino-5-oxopentanoate; D-1-Aminopropan-2-ol O-phosphate; Magnesium protoporphyrin monomethyl ester; N1-(5-Phospho-alpha-D-ribosyl)-5,6-dimethylbenzimidazole; Chlorophyll a; Chlorophyll b; Uroporphyrinogen I; Uroporphyrin I; Coproporphyrinogen I; Coproporphyrin I; Coproporphyrin III; Precorrin 3A; Cobyrinate; Cobinamide; alpha-Ribazole; Coenzyme F430; Sirohydrochlorin; Apoferritin; Apotransferrin; Oxyhemoglobin; Myoglobin; Cytochrome a; Catalase; Peroxidase; (3Z)-Phycocyanobilin; Bilirubin beta-diglucuronide; L-Urobilinogen; I-Urobilinogen; D-Urobilinogen; L-Urobilin; Urobilin; D-Urobilin; Pheophytin a; Bacteriopheophytin; (3Z)-Phycoerythrobilin; (3Z)-Phytochromobilin; Precorrin 6Y; Precorrin 6X; Hydrogenobyrinate; Precorrin 3B; Precorrin 4; Precorrin 8X; Precorrin 5; Hydrogenobyrinate a,c diamide; Cob(II)yrinate a,c diamide; Cob(I)yrinate a,c diamide; Adenosyl cobyrinate a,c diamide; Adenosyl cobyrinate hexaamide; Adenosyl cobinamide; Adenosyl cobinamide phosphate; Adenosine-GDP-cobinamide; Bacteriochlorophyll a; Bacteriochlorophyll b; Cobalt-sirohydrochlorin; Cobalt-precorrin 4; Cobalt-precorrin 6; Cobalt-dihydro-precorrin 6; Cobalt-precorrin 8; 15,16-Dihydrobiliverdin; 13(1)-Hydroxy-magnesium-protoporphyrin IX 13-monomethyl ester; 13(1)-Oxo-magnesium-protoporphyrin IX 13-monomethyl ester; Divinylprotochlorophyllide; Divinyl chlorophyllide a; Divinylchlorophyll a; Zn-Bacteriochlorophyll a; L-Threonine O-3-phosphate; Fe2+; Fe3+; Heme A; Heme O; Cobalt-precorrin 5A; Cobalt-precorrin 5B; Cobalt-precorrin 7; 7(1)-Hydroxychlorophyllide a; Chlorophyllide b; Cobalt-factor III; Pheophorbide a; Red chlorophyll catabolite; Pyropheophorbide a; Primary fluorescent chlorophyll catabolite; 7(1)-Hydroxychlorophyll a; 3-Vinylbacteriochlorophyllide a; 3-Hydroxyethylbacteriochlorophyllide a; 3-Hydroxyethylchlorophyllide a; Bacteriochlorophyllide a; Bacteriochlorophyllide b; 8-Ethyl-12-methyl-3-vinylbacteriochlorophyllide d; Bacteriochlorophyllide d; Bacteriochlorophyllide c; Bacteriochlorophyll d; Bacteriochlorophyll c; Ferritin; 5-Oxo-delta-bilirubin; Geranylgeranyl bacteriochlorophyllide a; Fe-coproporphyrin III; 8,12-Diethyl-3-vinylbacteriochlorophyllide d; 12-Ethyl-8-propyl-3-vinylbacteriochlorophyllide d; 12-Ethyl-8-isobutyl-3-vinylbacteriochlorophyllide d; 8-Ethyl-12-methylbacteriochlorophyllide d; 8,12-Diethylbacteriochlorophyllide d; 12-Ethyl-8-propylbacteriochlorophyllide d; 12-Ethyl-8-isobutylbacteriochlorophyllide d; Geranylgeranyl bacteriochlorophyllide b; Nickel-sirohydrochlorin; Nickel-sirohydrochlorin a,c-diamide; 15,17(3)-Seco-F430-17(3)-acid; Bacteriochlorophyllide e; Biliverdin-IX-delta; Biliverdin-IX-beta; 5-Hydroxybenzimidazole; 12,18-Didecarboxysiroheme; Dihydro-heme d1; Heme d1; 5-Methoxybenzimidazole; 5-Methoxy-6-methylbenzimidazole

This pathway is Porphyrin metabolism - Anoxybacteroides amylolyticum.
KEGG pathway aamy00860
Class: Metabolism > Metabolism of cofactors and vitamins

Porphyrins are a group of chemical compounds with the backbone ring structure consisting of four linked pyrrole units. Metal complexes of porphyrins, as well as those of corrinoids with the one-carbon shorter ring structure, play important biological roles. They include iron-containing heme, magnesium-containing chlorophyll, nickel-containing coenzyme F430 and cobalt-containing cobamide (such as vitamin B12 coenzyme) as shown in this map.

Modules complete in this genome:
Cobalamin biosynthesis, cobyrinate a,c-diamide => cobalamin (M00122)
Siroheme biosynthesis, glutamyl-tRNA => siroheme (M00846)
Heme biosynthesis, bacteria, glutamyl-tRNA => coproporphyrin III => heme (M00926)

Related pathways:
Purine metabolism; Alanine, aspartate and glutamate metabolism; Glycine, serine and threonine metabolism; Riboflavin metabolism
